Irbesartan Angiotensin blocker Action Pathway (SMP0124967, PW126474)

Organism: Homo sapiens
Category: Metabolite Pathway / Drug Action

Description:
Irbesartan is angiotensin receptor blocker (ARB) which block the action of angiotensin II by binding to the type 1 angiotensin II receptor. Angiotensin II is a critical circulating peptide hormone that has powerful vasoconstrictive effects and increases blood pressure. Irbesartan is used to treat hypertension, delay progression of diabetic nephropathy, and treat congestive heart failure. Angiotensin has many vasoconstrictive effects by binding to angiotensin II type 1 receptors (AT1) in blood vessels, kidneys, hypothalamus, and posterior pituitary. In blood vessels AT1 receptors cause vasoconstriction in the tunica media layer of smooth muscle surrounding blood vessels increasing blood pressure. Blocking this AT1 receptor lowers the constriction of these blood vessels. AT1 receptors in the kidney are responsible for the production of aldosterone which increases salt and water retention which increases blood volume. Blocking AT1 receptors reduces aldosterone production allowing water retention to not increase. AT1 receptors in the hypothalamus are on astrocytes which inhibit the excitatory amino acid transporter 3 from up-taking glutamate back into astrocytes. Glutamate is responsible for the activation of NMDA receptors on paraventricular nucleus neurons (PVN neurons) that lead to thirst sensation. Since AT1 receptors are blocked, the inhibition of the uptake transporter is not limited decreasing the amount of glutamate activating NMDA on PVN neurons that makes the individual crave drinking less. This lowers the blood volume as well. Lastly, the AT1 receptors on posterior pituitary gland are responsible for the release of vasopressin. Vasopressin is an anti-diuretic hormone that cases water reabsorption in the kidney as well as causing smooth muscle contraction in blood vessels increasing blood pressure. Lowering angiotensin II action on activating vasopressin release inhibits blood pressure from increasing. All these effects of irbesartan contribute to an overall lowered blood pressure.

Reactions among these elements:
1. Angiotensin I => Angiotensin II; catalysed by Angiotensin-converting enzyme (ACE), Chymase (CMA1), Cathepsin G (CTSG)

Proteins:
Type-1 angiotensin II receptor (AGTR1, P30556); Excitatory amino acid transporter 3 (SLC1A1, P43005); Cathepsin G (CTSG, P08311); Chymase (CMA1, P23946); Angiotensinogen (AGT, P01019); Renin (REN, P00797); Angiotensin-converting enzyme (ACE, P12821); Transporter

Genes in the diagram:
GRIN2A

Compounds and other labels in the diagram:
Activation; Aldosterone; Angiotensin I; Angiotensin II; Benazepril; Chloride ion; Hydrogen Ion; Inhibition; Irbesartan; L-Glutamic acid; Liver; Sodium; Vasopressin; Water; Zinc (II) ion

References:
PMID 11752352, PMID 17408613, PMID 15030294, PMID 11486244, PMID 14716205, PMID 7843749, PMID 10069682, PMID 10822210, PMID 29126136, PMID 1649623, PMID 10769174, PMID 10969042, PMID 3304423, PMID 2569462